Hydrogen sulfide biosynthesis in Pantoea vagans

Class: Sulfur metabolism. Proteins placed by automatic annotation (unreviewed entries).

Sub-pathway: sulfite from sulfate
Step 1 of 3: sulfate adenylyltransferase (EC 2.7.7.4). Genes: cysD (LK04_03470, A0A0U3T0G6), cysN (LK04_03475, A0A0U3T925)
  sulfate + ATP + H(+) = adenosine 5'-phosphosulfate + diphosphate [RHEA:18133]
Step 2 of 3: adenylyl-sulfate kinase (EC 2.7.1.25). Genes: cysC (LK04_03480, A0A0U3V9M8)
  adenosine 5'-phosphosulfate + ATP = 3'-phosphoadenylyl sulfate + ADP + H(+) [RHEA:24152]
Step 3 of 3: phosphoadenylyl-sulfate reductase (thioredoxin) (EC 1.8.4.8). Genes: cysH (LK04_03450, A0A0U3ULU5)
  [thioredoxin]-disulfide + sulfite + adenosine 3',5'-bisphosphate + 2 H(+) = [thioredoxin]-dithiol + 3'-phosphoadenylyl sulfate [RHEA:11724]

Sub-pathway: hydrogen sulfide from sulfite (NADPH route)
Step 1 of 1: assimilatory sulfite reductase (NADPH) (EC 1.8.1.2). Genes: cysJ (LK04_03440, A0A0U3JR07), LK04_16645 (A0A0U3K2Q1), cysI (LK04_03445, A0A0U3U7J8)
  hydrogen sulfide + 3 NADP(+) + 3 H2O = sulfite + 3 NADPH + 4 H(+) [RHEA:13801]
